# Coenzyme metabolism > iron-sulfur cluster assembly machinery > plastidial SUF system > assembly phase > SUF-SE sulfur transfer complex > component SUF-E1

Organism: Trochodendron aralioides
Source: MapMan bin assignment (PLAZA 5.0)

Genes assigned to this bin (1):
- TAR624G0331

Identifier: 7.11.1.1.2.2
Parent bin: Coenzyme metabolism > iron-sulfur cluster assembly machinery > plastidial SUF system > assembly phase > SUF-SE sulfur transfer complex
